AGORA2 Lactobacillus ingluviei str Autruche 4: Ubiquinone and other terpenoid-quinone biosynthesis
Organism: Lactobacillus ingluviei str Autruche 4
19 reactions and 6 genes.
Reactions are grouped by the subsystem they have in other AGORA2 strains.

- 4-hydroxybenzoate + all-trans-Octaprenyl diphosphate -> 3-Octaprenyl-4-hydroxybenzoate + Diphosphate in the cytoplasm. Hydroxybenzoate octaprenyltransferase (EC 2.5.1.39), no gene assigned. MetaNetX MNXR55621.
- 3-Octaprenyl-4-hydroxybenzoate + H+ -> 2-Octaprenylphenol + CO2 in the cytoplasm. Octaprenyl-hydroxybenzoate decarboxylase (EC 4.1.1.-), no gene assigned. MetaNetX MNXR3978.
- 2-Octaprenylphenol + 2 ATP + 3 H2O + NAD+ -> 2-Octaprenyl-6-hydroxyphenol + 2 ADP + 3 H+ + NADH + 2 phosphate in the cytoplasm. 2-Octaprenylphenol hydroxylase (anaerobic), no gene assigned. MetaNetX MNXR3981.
- 2-Octaprenyl-6-hydroxyphenol + S-Adenosyl-L-methionine -> 2-Octaprenyl-6-methoxyphenol + S-Adenosyl-L-homocysteine + H+ in the cytoplasm. 2-octaprenyl-6-hydroxyphenol methylase (EC 2.1.1.222, 2.1.1.64), no gene assigned. MetaNetX MNXR3953.
- 2-Octaprenyl-6-methoxyphenol + 2 ATP + 3 H2O + NAD+ -> 2-Octaprenyl-6-methoxy-1,4-benzoquinol + 2 ADP + 3 H+ + NADH + 2 phosphate in the cytoplasm. 2-octaprenyl-6-methoxyphenol hydroxylase (anaerobic) (EC 1.14.13.-), no gene assigned.
- 2-Octaprenyl-6-methoxy-1,4-benzoquinol + S-Adenosyl-L-methionine -> 2-Octaprenyl-3-methyl-6-methoxy- 1,4-benzoquinol + S-Adenosyl-L-homocysteine + H+ in the cytoplasm. 2-Octaprenyl-6-methoxy-benzoquinol methylase (EC 2.1.1.201), no gene assigned. MetaNetX MNXR69584.
- 2-Octaprenyl-3-methyl-6-methoxy- 1,4-benzoquinol + 2 ATP + 3 H2O + NAD+ -> 2-Octaprenyl-3-methyl-5-hydroxy-6-methoxy-1,4-benzoquinol + 2 ADP + 3 H+ + NADH + 2 phosphate in the cytoplasm. 2-Octaprenyl-3-methyl-6-methoxy-1,4-benzoquinol hydroxylase (anaerobic) (EC 1.14.13.-), no gene assigned. MetaNetX MNXR69587.
- 2-Octaprenyl-3-methyl-5-hydroxy-6-methoxy-1,4-benzoquinol + S-Adenosyl-L-methionine -> S-Adenosyl-L-homocysteine + H+ + Ubiquinol-8 in the cytoplasm. 3-Dimethylubiquinonol 3-methyltransferase (EC 2.1.1.64), no gene assigned. MetaNetX MNXR1632.
- S-Adenosyl-L-homocysteine + H+ + Menaquinone 7 -> 2-Demethylmenaquinone 7 + S-Adenosyl-L-methionine in the cytoplasm. S-adenosylmethione:2-demthylmenaquinone methyltransferase (menaquinone 7), reversed (EC 2.1.1.163), no gene assigned. MetaNetX MNXR81103.
- 2-Demethylmenaquinone 7 + CO2 + NADH + Diphosphate -> 1,4-Dihydroxy-2-naphthoate + all-trans-Heptaprenyl diphosphate + NAD+ in the cytoplasm. 1,4-dihydroxy-2-naphthoate polyprenyltransferase (EC 2.5.1.74), no gene assigned. MetaNetX MNXR79883.
- 1,4-Dihydroxy-2-naphthoate + H+ + all-trans-Octaprenyl diphosphate -> 2-Demethylmenaquinol 8 + CO2 + Diphosphate in the cytoplasm. 1,4-dihydroxy-2-naphthoate octaprenyltransferase (EC 2.5.1.74), no gene assigned. MetaNetX MNXR55224.
- 2-Demethylmenaquinone 8 + S-Adenosyl-L-methionine -> S-Adenosyl-L-homocysteine + H+ + Menaquinone 8 in the cytoplasm. S-adenosylmethione:2-demthylmenaquinone methyltransferase (menaquinone 8), no gene assigned.
- chorismate <-> Isochorismate in the cytoplasm. isochorismate synthase (EC 5.4.99.6), encoded by BN54_RS03440 or BN54_RS03440. MetaNetX MNXR3070.
- 2-Oxoglutarate + H+ + Isochorismate -> 2-Succinyl-5-enolpyruvyl-6-hydroxy-3-cyclohexene-1-carboxylate + CO2 in the cytoplasm. 2-succinyl-5-enolpyruvyl-6-hydroxy-3-cyclohexene-1-carboxylic-acid synthase (EC 2.2.1.9), encoded by BN54_RS03435. MetaNetX MNXR57284.
- 2-Succinyl-5-enolpyruvyl-6-hydroxy-3-cyclohexene-1-carboxylate -> 2-Succinyl-6-hydroxy-2,4-cyclohexadiene-1-carboxylate + Pyruvate in the cytoplasm. 2-succinyl-6-hydroxy-2,4-cyclohexadiene-1-carboxylate synthase (EC 4.2.99.20), encoded by BN54_RS03430. MetaNetX MNXR57288.
- 2-Succinyl-6-hydroxy-2,4-cyclohexadiene-1-carboxylate -> H2O + o-Succinylbenzoate in the cytoplasm. O-succinylbenzoate-CoA synthase (EC 4.2.1.-), encoded by BN54_RS05720. MetaNetX MNXR4945.
- ATP + CoA + o-Succinylbenzoate -> AMP + Diphosphate + O-Succinylbenzoyl-CoA in the cytoplasm. o-succinylbenzoate-CoA ligase (EC 6.2.1.26), encoded by BN54_RS09340. MetaNetX MNXR4944.
- H+ + O-Succinylbenzoyl-CoA -> 1,4-Dihydroxy-2-naphthoyl-CoA + H2O in the cytoplasm. 1,4-dihydroxy-2-naphthoyl-CoA synthase, encoded by BN54_RS09345.
- O-Succinylbenzoyl-CoA -> CoA + 1,4-Dihydroxy-2-naphthoate in the cytoplasm. naphthoate synthase (EC 4.1.3.36), encoded by BN54_RS09345. MetaNetX MNXR3857.